Selenocysteinyl-tRNA(Sec) biosynthesis in Marinobacter nauticus

Class: Aminoacyl-tRNA biosynthesis. Proteins placed by automatic annotation (unreviewed entries).

Sub-pathway: L-seryl-tRNA(Sec) from L-serine and tRNA(Sec)
Step 1 of 1: serine--tRNA ligase (EC 6.1.1.11). Genes: serS (BEE62_10665, A0A1M2UYU3)
  tRNA(Ser) + L-serine + ATP = L-seryl-tRNA(Ser) + AMP + diphosphate + H(+) [RHEA:12292]
  tRNA(Sec) + L-serine + ATP = L-seryl-tRNA(Sec) + AMP + diphosphate + H(+) [RHEA:42580]
